EMBL GEMs Acetobacter aceti TMW2 1153: Other Amino Acid Metabolism
Organism: Acetobacter aceti TMW2 1153
3 reactions and 3 genes.
The model file names no subsystems; reactions are grouped by the subsystem or pathway that their identifiers have in BiGG, VMH, KEGG or MetaCyc, so a group may be only a fragment of its pathway.

- Choline + NAD+ -> Betaine aldehyde + H+ + NADH in the cytosol. Choline dehydrogenase (EC 1.1.1.1), encoded by WP_077812211.1.
- D-Alanine + H2O + O2 -> Hydrogen peroxide + Ammonium + Pyruvate in the cytosol. D amino acid oxidase (EC 1.4.3.3), encoded by WP_077813819.1.
- L-Alanine + Reduced glutathione -> Cys-Gly + 5 L Glutamyl L alanine in the cytosol. G glutamyltransferase (EC 2.3.2.2), encoded by WP_077813097.1.